Pyridoxine 5'-phosphate biosynthesis in Afipia massiliensis

Class: Cofactor biosynthesis. Proteins placed by automatic annotation (unreviewed entries).

Sub-pathway: pyridoxine 5'-phosphate from D-erythrose 4-phosphate
Step 4 of 5: 4-hydroxythreonine-4-phosphate dehydrogenase (EC 1.1.1.262). Genes: pdxA (YH63_017335, A0A4U6BRC2)
  4-(phosphooxy)-L-threonine + NAD(+) = 3-amino-2-oxopropyl phosphate + CO2 + NADH [RHEA:32275]
Step 5 of 5: pyridoxine 5'-phosphate synthase (EC 2.6.99.2). Genes: pdxJ (YH63_016315, A0A4U6BSA0)
  3-amino-2-oxopropyl phosphate + 1-deoxy-D-xylulose 5-phosphate = pyridoxine 5'-phosphate + phosphate + 2 H2O + H(+) [RHEA:15265]
